Organism: Lotus japonicus
Source: MapMan bin assignment (MapMan store resource 543)

Genes assigned to this bin (1):
- lotjagi5g1v0099700

MapMan bin: Protein modification > glycosylation > O-linked glycosylation > serine/threonine O-linked glycosylation > O-fucosyltransferase (SPY)
Identifier: 18.1.2.2.1
Parent bin: Protein modification > glycosylation > O-linked glycosylation > serine/threonine O-linked glycosylation
